Pathway: Phenylalanine metabolism - Lacibacter sediminis
KEGG pathway lacs00360
Organism: Lacibacter sediminis (Prokaryotes > Bacteria > Bacteroidota > Lacibacter)
The steps and any description are KEGG's general ones. This genome's genes are matched to them by orthology.
Class: Metabolism > Amino acid metabolism

Phenylacetate degradation, phenylaxetate => acetyl-CoA/succinyl-CoA (module M00878, partly present)
(1) Phenylacetic acid => Phenylacetyl-CoA. Reaction R02539. No gene is listed for this step.
(2) Phenylacetyl-CoA => 2-(1,2-Epoxy-1,2-dihydrophenyl)acetyl-CoA. Phenylacetyl-CoA + Oxygen + NADPH + H+ <=> 2-(1,2-Epoxy-1,2-dihydrophenyl)acetyl-CoA + H2O + NADP+ (R09838, EC 1.14.13.149). Catalysed by ring-1,2-phenylacetyl-CoA epoxidase subunit PaaA: paaA (H4075_01345); ring-1,2-phenylacetyl-CoA epoxidase subunit PaaB: paaB (H4075_01340); ring-1,2-phenylacetyl-CoA epoxidase subunit PaaC: paaC (H4075_01335); ring-1,2-phenylacetyl-CoA epoxidase subunit PaaD: paaJ (H4075_01330); ring-1,2-phenylacetyl-CoA epoxidase subunit PaaE: paaK (H4075_01350).
(3) 2-(1,2-Epoxy-1,2-dihydrophenyl)acetyl-CoA <=> 2-Oxepin-2(3H)-ylideneacetyl-CoA (R09837, EC 5.3.3.18). Catalysed by 2-(1,2-epoxy-1,2-dihydrophenyl)acetyl-CoA isomerase: H4075_01305.
(4) 2-Oxepin-2(3H)-ylideneacetyl-CoA => 3-Oxo-5,6-dehydrosuberyl-CoA semialdehyde. 2-Oxepin-2(3H)-ylideneacetyl-CoA + H2O <=> 3-Oxo-5,6-dehydrosuberyl-CoA semialdehyde (R09836, EC 3.3.2.12). Catalysed by oxepin-CoA hydrolase / 3-oxo-5,6-dehydrosuberyl-CoA semialdehyde dehydrogenase: paaZ (H4075_01080).
(5) 3-Oxo-5,6-dehydrosuberyl-CoA semialdehyde => 3-Oxo-5,6-dehydrosuberyl-CoA. 3-Oxo-5,6-dehydrosuberyl-CoA semialdehyde + NADP+ + H2O <=> 3-Oxo-5,6-dehydrosuberyl-CoA + NADPH + H+ (R09820, EC 1.2.1.91). Catalysed by oxepin-CoA hydrolase / 3-oxo-5,6-dehydrosuberyl-CoA semialdehyde dehydrogenase: paaZ.
(6) 3-Oxo-5,6-dehydrosuberyl-CoA => 5-Carboxy-2-pentenoyl-CoA. 3-Oxo-5,6-dehydrosuberyl-CoA + CoA <=> 5-Carboxy-2-pentenoyl-CoA + Acetyl-CoA (R09839, EC 2.3.1.223). Catalysed by 2-(1,2-epoxy-1,2-dihydrophenyl)acetyl-CoA isomerase: H4075_01305.
(7) 5-Carboxy-2-pentenoyl-CoA => (3S)-3-Hydroxyadipyl-CoA. Reaction R06942. No gene is listed for this step.
(8) (3S)-3-Hydroxyadipyl-CoA => 3-Oxoadipyl-CoA. (3S)-3-Hydroxyadipyl-CoA + NAD+ <=> 3-Oxoadipyl-CoA + NADH + H+ (R06941, EC 1.1.1.157). Catalysed by 3-hydroxybutyryl-CoA dehydrogenase: H4075_08145, H4075_17630, H4075_20750.
(9) 3-Oxoadipyl-CoA => Succinyl-CoA. Reaction R00829. No gene is listed for this step.

Further reactions
- 2-Hydroxy-6-ketononatrienedioate => 2-Hydroxy-2,4-pentadienoate. 2-Hydroxy-6-ketononatrienedioate + H2O <=> 2-Hydroxy-2,4-pentadienoate + Fumarate (R06789, EC 3.7.1.14). Catalysed by 2-hydroxy-6-oxonona-2,4-dienedioate hydrolase: H4075_01025.
- 2-Hydroxy-6-oxonona-2,4-diene-1,9-dioate => Succinate + 2-Hydroxy-2,4-pentadienoate. 2-Hydroxy-2,4-pentadienoate + Succinate <=> 2-Hydroxy-6-oxonona-2,4-diene-1,9-dioate + H2O (R02603, EC 3.7.1.14). Catalysed by 2-hydroxy-6-oxonona-2,4-dienedioate hydrolase: H4075_01025.
- Phenylacetyl-CoA => Phenylacetic acid. Phenylacetyl-CoA + H2O <=> Phenylacetic acid + CoA (R09840, EC 3.1.2.-). Catalysed by acyl-CoA thioesterase: paaI (H4075_01290).
- Phenylpyruvate <=> L-Phenylalanine. L-Phenylalanine + 2-Oxoglutarate <=> Phenylpyruvate + L-Glutamate (R00694, EC 2.6.1.1, 2.6.1.9). Catalysed by aspartate aminotransferase: H4075_12140, H4075_14640, H4075_21535; histidinol-phosphate aminotransferase: H4075_04520, hisC (H4075_12575).
- D-Phenylalanine => Phenylpyruvate. D-Phenylalanine + H2O + Quinone <=> Phenylpyruvate + Ammonia + Hydroquinone (R01374, EC 1.4.5.1). Catalysed by D-amino-acid dehydrogenase: H4075_16545.
- Phenylpyruvate => 2-Hydroxyphenylacetate. Phenylpyruvate + Oxygen <=> 2-Hydroxyphenylacetate + CO2 (R01372, EC 1.13.11.27). Catalysed by 4-hydroxyphenylpyruvate dioxygenase: hppD (H4075_16505).
- D-Phenylalanine <=> Phenylpyruvate. D-Phenylalanine + 2-Oxoglutarate <=> Phenylpyruvate + D-Glutamate (R01582, EC 2.6.1.21). Catalysed by D-alanine transaminase: H4075_21315.
- 2-Phenylacetamide => Phenylacetic acid. 2-Phenylacetamide + H2O <=> Phenylacetic acid + Ammonia (R02540, EC 3.5.1.4). Catalysed by amidase: H4075_03120.
- L-Phenylalanine => 2-Phenylacetamide. L-Phenylalanine + Oxygen <=> 2-Phenylacetamide + CO2 (R00698, EC 1.11.1.21). Catalysed by catalase-peroxidase: katG (H4075_12640).
- L-Phenylalanine => Phenethylamine. L-Phenylalanine <=> Phenethylamine + CO2 (R00699, EC 4.1.1.28). Catalysed by aromatic-L-amino-acid/L-tryptophan decarboxylase: H4075_19150.
